Pathway: Lipoic acid metabolism - Sphingobium chlorophenolicum
KEGG pathway sch00785
Organism: Sphingobium chlorophenolicum (Prokaryotes > Bacteria > Alphaproteobacteria > Sphingobium)
Projected from a reference pathway through KEGG orthologs, so not all of it need apply to this organism.
Class: Metabolism > Metabolism of cofactors and vitamins

## Pyruvate oxidation, pyruvate => acetyl-CoA (module M00307, complete in this genome)
Step 1: Pyruvate + Thiamin diphosphate => 2-(alpha-Hydroxyethyl)thiamine diphosphate. Pyruvate + Thiamin diphosphate <=> 2-(alpha-Hydroxyethyl)thiamine diphosphate + CO2 (R00014, EC 1.2.4.1). Catalysed by pyruvate dehydrogenase E1 component subunit alpha: Sphch_0553, Sphch_3731; pyruvate dehydrogenase E1 component subunit beta: Sphch_0554, Sphch_3732; pyruvate dehydrogenase E1 component: Sphch_3447.
Step 2: 2-(alpha-Hydroxyethyl)thiamine diphosphate + Enzyme N6-(lipoyl)lysine <=> [Dihydrolipoyllysine-residue acetyltransferase] S-acetyldihydrolipoyllysine + Thiamin diphosphate (R03270, EC 1.2.4.1). Catalysed by pyruvate dehydrogenase E1 component subunit alpha: Sphch_0553, Sphch_3731; pyruvate dehydrogenase E1 component subunit beta: Sphch_0554, Sphch_3732; pyruvate dehydrogenase E1 component: Sphch_3447.
Step 3: [Dihydrolipoyllysine-residue acetyltransferase] S-acetyldihydrolipoyllysine => Acetyl-CoA + Enzyme N6-(dihydrolipoyl)lysine. Acetyl-CoA + Enzyme N6-(dihydrolipoyl)lysine <=> CoA + [Dihydrolipoyllysine-residue acetyltransferase] S-acetyldihydrolipoyllysine (R02569, EC 2.3.1.12). Catalysed by pyruvate dehydrogenase E2 component (dihydrolipoyllysine-residue acetyltransferase): Sphch_1066, Sphch_3446, Sphch_3660.
- Alternative to steps 1-3: Pyruvate => Acetyl-CoA. Pyruvate + CoA + NAD+ <=> Acetyl-CoA + CO2 + NADH + H+ (R00209, EC 1.2.1.104). Catalysed by pyruvate dehydrogenase E1 component subunit alpha: Sphch_0553, Sphch_3731; pyruvate dehydrogenase E1 component subunit beta: Sphch_0554, Sphch_3732; pyruvate dehydrogenase E1 component: Sphch_3447; dihydrolipoyl dehydrogenase: Sphch_1064, Sphch_1350, Sphch_3288; pyruvate dehydrogenase E2 component (dihydrolipoyllysine-residue acetyltransferase): Sphch_1066, Sphch_3446, Sphch_3660.
Step 4: Enzyme N6-(dihydrolipoyl)lysine <=> Enzyme N6-(lipoyl)lysine. Enzyme N6-(dihydrolipoyl)lysine + NAD+ <=> Enzyme N6-(lipoyl)lysine + NADH + H+ (R07618, EC 1.8.1.4). Catalysed by dihydrolipoyl dehydrogenase: Sphch_1064, Sphch_1350, Sphch_3288.

## Lipoic acid biosynthesis, plants and bacteria, octanoyl-ACP => dihydrolipoyl-E2/H (module M00881, complete in this genome)
Step 1: Octanoyl-[acp] => [Lipoyl-carrier protein E2]-N6-octanoyl-L-lysine. Octanoyl-[acp] + Lipoyl-carrier protein E2 <=> [Lipoyl-carrier protein E2]-N6-octanoyl-L-lysine + Acyl-carrier protein (R12427, EC 2.3.1.181). Catalysed by lipoyl(octanoyl) transferase: Sphch_2670.
Step 2: [Lipoyl-carrier protein E2]-N6-octanoyl-L-lysine => Enzyme N6-(dihydrolipoyl)lysine. [Lipoyl-carrier protein E2]-N6-octanoyl-L-lysine + [Fe-S] cluster scaffold protein carrying a [4Fe-4S]2+ cluster + 2 S-Adenosyl-L-methionine + 2 Reduced [2Fe-2S] ferredoxin + 8 H+ <=> Enzyme N6-(dihydrolipoyl)lysine + [Fe-S] cluster scaffold protein + 2 Hydrogen sulfide + 4 Fe2+ + 2 L-Methionine + 2 5'-Deoxyadenosine + 2 Oxidized [2Fe-2S] ferredoxin (R12423, EC 2.8.1.8). Catalysed by lipoyl synthase: Sphch_0698.
Step 3: From the substrate of step 1: Octanoyl-[acp] => [Glycine cleavage system H]-N6-octanoyl-L-lysine. Octanoyl-[acp] + Glycine cleavage system H <=> [Glycine cleavage system H]-N6-octanoyl-L-lysine + Acyl-carrier protein (R12428, EC 2.3.1.181). Catalysed by lipoyl(octanoyl) transferase: Sphch_2670.
Step 4: [Glycine cleavage system H]-N6-octanoyl-L-lysine => Dihydrolipoylprotein. [Glycine cleavage system H]-N6-octanoyl-L-lysine + [Fe-S] cluster scaffold protein carrying a [4Fe-4S]2+ cluster + 2 S-Adenosyl-L-methionine + 2 Reduced [2Fe-2S] ferredoxin + 8 H+ <=> Dihydrolipoylprotein + [Fe-S] cluster scaffold protein + 2 Hydrogen sulfide + 4 Fe2+ + 2 L-Methionine + 2 5'-Deoxyadenosine + 2 Oxidized [2Fe-2S] ferredoxin (R12424, EC 2.8.1.8). Catalysed by lipoyl synthase: Sphch_0698.

## Glycine cleavage system (module M00621, complete in this genome)
Step 1: Glycine + Lipoylprotein <=> [Protein]-S8-aminomethyldihydrolipoyllysine + CO2 (R03425, EC 1.4.4.2). Catalysed by glycine cleavage system P protein (glycine dehydrogenase) subunit 1: Sphch_1411; glycine cleavage system P protein (glycine dehydrogenase) subunit 2: Sphch_1410.
Step 2: [Protein]-S8-aminomethyldihydrolipoyllysine + Tetrahydrofolate <=> Dihydrolipoylprotein + 5,10-Methylenetetrahydrofolate + Ammonia (R04125, EC 2.1.2.10). Catalysed by glycine cleavage system T protein (aminomethyltransferase): Sphch_1413.
Step 3: Dihydrolipoylprotein <=> Lipoylprotein. Dihydrolipoylprotein + NAD+ <=> Lipoylprotein + NADH + H+ (R03815, EC 1.8.1.4). Catalysed by dihydrolipoyl dehydrogenase: Sphch_1064, Sphch_1350, Sphch_3288.
Step 4: From the substrate of step 2: Glycine + Tetrahydrofolate => Ammonia + 5,10-Methylenetetrahydrofolate. Glycine + Tetrahydrofolate + NAD+ <=> 5,10-Methylenetetrahydrofolate + Ammonia + CO2 + NADH + H+ (R01221, EC 1.4.1.27). Catalysed by glycine cleavage system P protein (glycine dehydrogenase) subunit 1: Sphch_1411; glycine cleavage system P protein (glycine dehydrogenase) subunit 2: Sphch_1410; dihydrolipoyl dehydrogenase: Sphch_1064, Sphch_1350, Sphch_3288; glycine cleavage system T protein (aminomethyltransferase): Sphch_1413; glycine cleavage system H protein: Sphch_1412.

## Further reactions
- Links Enzyme N6-(dihydrolipoyl)lysine + 2-Methylpropanoyl-CoA and [Dihydrolipoyllysine-residue (2-methylpropanoyl)transferase] S-(2-methylpropanoyl)dihydrolipoyllysine. 2-Methylpropanoyl-CoA + Enzyme N6-(dihydrolipoyl)lysine <=> CoA + [Dihydrolipoyllysine-residue (2-methylpropanoyl)transferase] S-(2-methylpropanoyl)dihydrolipoyllysine (R02662, EC 2.3.1.168). Catalysed by 2-oxoisovalerate dehydrogenase E2 component (dihydrolipoyl transacylase): Sphch_1203, Sphch_3287.
- Links Enzyme N6-(dihydrolipoyl)lysine + (S)-2-Methylbutanoyl-CoA and [Dihydrolipoyllysine-residue (2-methylpropanoyl)transferase] S-(2-methylbutanoyl)dihydrolipoyllysine. (S)-2-Methylbutanoyl-CoA + Enzyme N6-(dihydrolipoyl)lysine <=> CoA + [Dihydrolipoyllysine-residue (2-methylpropanoyl)transferase] S-(2-methylbutanoyl)dihydrolipoyllysine (R03174, EC 2.3.1.168). Catalysed by 2-oxoisovalerate dehydrogenase E2 component (dihydrolipoyl transacylase): Sphch_1203, Sphch_3287.
- Links Enzyme N6-(dihydrolipoyl)lysine + 3-Methylbutanoyl-CoA and [Dihydrolipoyllysine-residue (2-methylpropanoyl)transferase] S-(3-methylbutanoyl)dihydrolipoyllysine. 3-Methylbutanoyl-CoA + Enzyme N6-(dihydrolipoyl)lysine <=> CoA + [Dihydrolipoyllysine-residue (2-methylpropanoyl)transferase] S-(3-methylbutanoyl)dihydrolipoyllysine (R04097, EC 2.3.1.168). Catalysed by 2-oxoisovalerate dehydrogenase E2 component (dihydrolipoyl transacylase): Sphch_1203, Sphch_3287.
- 2-Oxoglutarate + Thiamin diphosphate => 3-Carboxy-1-hydroxypropyl-ThPP. 2-Oxoglutarate + Thiamin diphosphate <=> 3-Carboxy-1-hydroxypropyl-ThPP + CO2 (R00621, EC 1.2.4.2). Catalysed by 2-oxoglutarate dehydrogenase E1 component: Sphch_1352.
- 3-Carboxy-1-hydroxypropyl-ThPP + Enzyme N6-(lipoyl)lysine <=> [Dihydrolipoyllysine-residue succinyltransferase] S-succinyldihydrolipoyllysine + Thiamin diphosphate (R03316, EC 1.2.4.2). Catalysed by 2-oxoglutarate dehydrogenase E1 component: Sphch_1352.
- Links Thiamin diphosphate + 3-Methyl-2-oxobutanoic acid and 2-Methyl-1-hydroxypropyl-ThPP. 3-Methyl-2-oxobutanoic acid + Thiamin diphosphate <=> 2-Methyl-1-hydroxypropyl-ThPP + CO2 (R07599, EC 1.2.4.4). Catalysed by 2-oxoisovalerate dehydrogenase E1 component subunit alpha: Sphch_1205, Sphch_3285; 2-oxoisovalerate dehydrogenase E1 component subunit beta: Sphch_1204, Sphch_3286; 2-oxoisovalerate dehydrogenase E1 component: Sphch_3452, Sphch_3973.
- Links 2-Methyl-1-hydroxypropyl-ThPP + Enzyme N6-(lipoyl)lysine and Thiamin diphosphate + [Dihydrolipoyllysine-residue (2-methylpropanoyl)transferase] S-(2-methylpropanoyl)dihydrolipoyllysine. 2-Methyl-1-hydroxypropyl-ThPP + Enzyme N6-(lipoyl)lysine <=> [Dihydrolipoyllysine-residue (2-methylpropanoyl)transferase] S-(2-methylpropanoyl)dihydrolipoyllysine + Thiamin diphosphate (R07600, EC 1.2.4.4). Catalysed by 2-oxoisovalerate dehydrogenase E1 component subunit alpha: Sphch_1205, Sphch_3285; 2-oxoisovalerate dehydrogenase E1 component subunit beta: Sphch_1204, Sphch_3286; 2-oxoisovalerate dehydrogenase E1 component: Sphch_3452, Sphch_3973.
- Links Thiamin diphosphate + 4-Methyl-2-oxopentanoate and 3-Methyl-1-hydroxybutyl-ThPP. 4-Methyl-2-oxopentanoate + Thiamin diphosphate <=> 3-Methyl-1-hydroxybutyl-ThPP + CO2 (R07601, EC 1.2.4.4). Catalysed by 2-oxoisovalerate dehydrogenase E1 component subunit alpha: Sphch_1205, Sphch_3285; 2-oxoisovalerate dehydrogenase E1 component subunit beta: Sphch_1204, Sphch_3286; 2-oxoisovalerate dehydrogenase E1 component: Sphch_3452, Sphch_3973.
- Links 3-Methyl-1-hydroxybutyl-ThPP + Enzyme N6-(lipoyl)lysine and Thiamin diphosphate + [Dihydrolipoyllysine-residue (2-methylpropanoyl)transferase] S-(3-methylbutanoyl)dihydrolipoyllysine. 3-Methyl-1-hydroxybutyl-ThPP + Enzyme N6-(lipoyl)lysine <=> [Dihydrolipoyllysine-residue (2-methylpropanoyl)transferase] S-(3-methylbutanoyl)dihydrolipoyllysine + Thiamin diphosphate (R07602, EC 1.2.4.4). Catalysed by 2-oxoisovalerate dehydrogenase E1 component subunit alpha: Sphch_1205, Sphch_3285; 2-oxoisovalerate dehydrogenase E1 component subunit beta: Sphch_1204, Sphch_3286; 2-oxoisovalerate dehydrogenase E1 component: Sphch_3452, Sphch_3973.
- Links Thiamin diphosphate + (S)-3-Methyl-2-oxopentanoic acid and 2-Methyl-1-hydroxybutyl-ThPP. (S)-3-Methyl-2-oxopentanoic acid + Thiamin diphosphate <=> 2-Methyl-1-hydroxybutyl-ThPP + CO2 (R07603, EC 1.2.4.4). Catalysed by 2-oxoisovalerate dehydrogenase E1 component subunit alpha: Sphch_1205, Sphch_3285; 2-oxoisovalerate dehydrogenase E1 component subunit beta: Sphch_1204, Sphch_3286; 2-oxoisovalerate dehydrogenase E1 component: Sphch_3452, Sphch_3973.
- Links 2-Methyl-1-hydroxybutyl-ThPP + Enzyme N6-(lipoyl)lysine and Thiamin diphosphate + [Dihydrolipoyllysine-residue (2-methylpropanoyl)transferase] S-(2-methylbutanoyl)dihydrolipoyllysine. 2-Methyl-1-hydroxybutyl-ThPP + Enzyme N6-(lipoyl)lysine <=> [Dihydrolipoyllysine-residue (2-methylpropanoyl)transferase] S-(2-methylbutanoyl)dihydrolipoyllysine + Thiamin diphosphate (R07604, EC 1.2.4.4). Catalysed by 2-oxoisovalerate dehydrogenase E1 component subunit alpha: Sphch_1205, Sphch_3285; 2-oxoisovalerate dehydrogenase E1 component subunit beta: Sphch_1204, Sphch_3286; 2-oxoisovalerate dehydrogenase E1 component: Sphch_3452, Sphch_3973.
- [Dihydrolipoyllysine-residue succinyltransferase] S-glutaryldihydrolipoyllysine => Enzyme N6-(dihydrolipoyl)lysine + Glutaryl-CoA. Glutaryl-CoA + Enzyme N6-(dihydrolipoyl)lysine <=> CoA + [Dihydrolipoyllysine-residue succinyltransferase] S-glutaryldihydrolipoyllysine (R02571, EC 2.3.1.61). Catalysed by 2-oxoglutarate dehydrogenase E2 component (dihydrolipoamide succinyltransferase): Sphch_1351.
- [Dihydrolipoyllysine-residue succinyltransferase] S-succinyldihydrolipoyllysine => Succinyl-CoA + Enzyme N6-(dihydrolipoyl)lysine. Succinyl-CoA + Enzyme N6-(dihydrolipoyl)lysine <=> CoA + [Dihydrolipoyllysine-residue succinyltransferase] S-succinyldihydrolipoyllysine (R02570, EC 2.3.1.61). Catalysed by 2-oxoglutarate dehydrogenase E2 component (dihydrolipoamide succinyltransferase): Sphch_1351.

## Modules complete in this genome
- Glycine cleavage system (M00621)
- Pyruvate oxidation, pyruvate => acetyl-CoA (M00307)
- Lipoic acid biosynthesis, plants and bacteria, octanoyl-ACP => dihydrolipoyl-E2/H (M00881)
